Ubiquinone biosynthesis in Mytilinidion resinicola

Class: Cofactor biosynthesis. Proteins placed by automatic annotation (unreviewed entries).

Member: 2-methoxy-6-polyprenyl-1,4-benzoquinol methylase (EC 2.1.1.201). Genes: COQ5 (BDZ99DRAFT_397425, A0A6A6Y9N9)
  a 2-methoxy-6-(all-trans-polyprenyl)benzene-1,4-diol + S-adenosyl-L-methionine = a 5-methoxy-2-methyl-3-(all-trans-polyprenyl)benzene-1,4-diol + S-adenosyl-L-homocysteine + H(+) [RHEA:28286]
Member: 3-demethylubiquinol 3-O-methyltransferase (EC 2.1.1.64); polyprenyldihydroxybenzoate methyltransferase (EC 2.1.1.114). Genes: COQ3 (BDZ99DRAFT_438972, A0A6A6YTD4)
  a 3-demethylubiquinol + S-adenosyl-L-methionine = a ubiquinol + S-adenosyl-L-homocysteine + H(+) [RHEA:44380]
  a 3-demethylubiquinone + S-adenosyl-L-methionine = a ubiquinone + S-adenosyl-L-homocysteine [RHEA:81215]
  a 3,4-dihydroxy-5-(all-trans-polyprenyl)benzoate + S-adenosyl-L-methionine = a 4-hydroxy-3-methoxy-5-(all-trans-polyprenyl)benzoate + S-adenosyl-L-homocysteine + H(+) [RHEA:44452]
Member: 4-hydroxybenzoate polyprenyltransferase (EC 2.5.1.39). Genes: BDZ99DRAFT_509131 (A0A6A6YLD6)
  an all-trans-polyprenyl diphosphate + 4-hydroxybenzoate = a 4-hydroxy-3-(all-trans-polyprenyl)benzoate + diphosphate [RHEA:44504]
Member: 3-demethoxyubiquinol 3-hydroxylase (EC 1.14.99.60). Genes: COQ7 (BDZ99DRAFT_413071, A0A6A6YV16)
  a 5-methoxy-2-methyl-3-(all-trans-polyprenyl)benzene-1,4-diol + AH2 + O2 = a 3-demethylubiquinol + A + H2O [RHEA:50908]
Member: 4-hydroxy-3-methoxy-5-polyprenylbenzoate decarboxylase (EC 4.1.1.130). Genes: COQ4 (BDZ99DRAFT_468660, A0A6A6Y2J0)
  a 4-hydroxy-3-methoxy-5-(all-trans-polyprenyl)benzoate + H(+) = a 2-methoxy-6-(all-trans-polyprenyl)phenol + CO2 [RHEA:81179]
Member: 4-hydroxy-3-polyprenylbenzoate 5-hydroxylase (EC 1.14.15.45); 2-methoxy-6-polyprenylphenol 4-hydroxylase (EC 1.14.15.46). Genes: COQ6 (BDZ99DRAFT_422243, A0A6A6YEE4)
  a 4-hydroxy-3-(all-trans-polyprenyl)benzoate + 2 reduced [2Fe-2S]-[ferredoxin] + O2 + 2 H(+) = a 3,4-dihydroxy-5-(all-trans-polyprenyl)benzoate + 2 oxidized [2Fe-2S]-[ferredoxin] + H2O [RHEA:81195]
  a 2-methoxy-6-(all-trans-polyprenyl)phenol + 2 reduced [2Fe-2S]-[ferredoxin] + O2 + 2 H(+) = a 2-methoxy-6-(all-trans-polyprenyl)benzene-1,4-diol + 2 oxidized [2Fe-2S]-[ferredoxin] + H2O [RHEA:81183]
Other members. Genes: BDZ99DRAFT_464641 (A0A6A6YGM1)
